AGORA2 Klebsiella pneumoniae ERR2221115: Beta-alanine metabolism
Organism: Klebsiella pneumoniae ERR2221115
4 reactions and 6 genes.
Reactions are grouped by the subsystem they have in other AGORA2 strains.

1. Aminobutyraldehyde Dehydrogenase, EC 1.2.1.-, 1.2.1.19, 1.2.1.3
   4-Aminobutanal + H2O + NAD+ => 4-Aminobutanoate + 2 H+ + NADH  (cytoplasm)
   Genes: ERR2221115.contigs.RAST.CDS.483 or ERR2221115.contigs.RAST.CDS.4728 or ERR2221115.contigs.RAST.CDS.3283 or ERR2221115.contigs.RAST.CDS.4325 or ERR2221115.contigs.RAST.CDS.4318

2. 4-Aminobutyraldehyde:nad[c]+ oxidoreductase, EC 1.2.1.3
   4-Aminobutanal + H2O + NADP+ <=> 4-Aminobutanoate + 2 H+ + NADPH  (cytoplasm)
   Genes: ERR2221115.contigs.RAST.CDS.3283 or ERR2221115.contigs.RAST.CDS.4728 or ERR2221115.contigs.RAST.CDS.483

3. Aspartate 1-Decarboxylase, EC 4.1.1.11, 4.1.1.15
   L-aspartate + H+ => beta-alanine + CO2  (cytoplasm)
   Genes: ERR2221115.contigs.RAST.CDS.3868

4. Beta-Aminopropion Aldehyde:NAD+ Oxidoreductase
   beta-Aminopropion aldehyde + H2O + NAD+ => beta-alanine + 2 H+ + NADH  (cytoplasm)
   Genes: ERR2221115.contigs.RAST.CDS.3283 or ERR2221115.contigs.RAST.CDS.4728 or ERR2221115.contigs.RAST.CDS.483